Steroid degradation - Pseudomonas iranensis
KEGG pathway pie00984
Organism: Pseudomonas iranensis (Prokaryotes > Bacteria > other Gammaproteobacteria > Pseudomonas)
The steps and any description are KEGG's general ones. This genome's genes are matched to them by orthology.
Only part of this genome's gene assignments is listed here.
Class: Metabolism > Xenobiotics biodegradation and metabolism

Reactions
3-[(3aS,4S,5R,7aS)-5-Hydroxy-7a-methyl-1-oxooctahydro-1H-inden-4-yl]-3-oxopropanoyl-CoA => Acetyl-CoA + (3aS,4S,5R,7aS)-5-Hydroxy-7a-methyl-1-oxooctahydro-1H-indene-4-carboxyl-CoA. 3-[(3aS,4S,5R,7aS)-5-Hydroxy-7a-methyl-1-oxooctahydro-1H-inden-4-yl]-3-oxopropanoyl-CoA + CoA <=> (3aS,4S,5R,7aS)-5-Hydroxy-7a-methyl-1-oxooctahydro-1H-indene-4-carboxyl-CoA + Acetyl-CoA (R13479, EC 2.3.1.16). Catalysed by acetyl-CoA acyltransferase: fadA (HU724_019510), HU724_020485.
9-Carboxy-6-methyl-3,7-dioxononanoyl-CoA => Acetyl-CoA + 7-Carboxy-4-methyl-5-oxoheptanoyl-CoA. 9-Carboxy-6-methyl-3,7-dioxononanoyl-CoA + CoA <=> 7-Carboxy-4-methyl-5-oxoheptanoyl-CoA + Acetyl-CoA (R13483, EC 2.3.1.16). Catalysed by acetyl-CoA acyltransferase: fadA, HU724_020485.
(25R)-3-Oxocholest-4-en-26-oyl-CoA <=> (25S)-3-Oxocholest-4-en-26-oyl-CoA (R13462, EC 5.1.99.4). Catalysed by alpha-methylacyl-CoA racemase: HU724_021200.
3,24-Dioxocholest-4-en-26-oyl-CoA => Propanoyl-CoA + 3-Oxochol-4-en-24-oyl-CoA. 3,24-Dioxocholest-4-en-26-oyl-CoA + CoA <=> 3-Oxochol-4-en-24-oyl-CoA + Propanoyl-CoA (R13467, EC 2.3.1.16). Catalysed by acetyl-CoA acyltransferase: fadA, HU724_020485.
3,22-Dioxochol-4-en-24-oyl-CoA => Acetyl-CoA + 3-Oxopregnene-20-carboxyl-CoA. 3,22-Dioxochol-4-en-24-oyl-CoA + CoA <=> 3-Oxopregnene-20-carboxyl-CoA + Acetyl-CoA (R13471, EC 2.3.1.16). Catalysed by acetyl-CoA acyltransferase: fadA, HU724_020485.
